# Toluene degradation - Sinorhizobium meliloti GR4
KEGG pathway smeg00623
Organism: Sinorhizobium meliloti GR4 (Prokaryotes > Bacteria > Alphaproteobacteria > Sinorhizobium)
Derived from the reference map by orthology, which does not show that the pathway is active here.
Class: Metabolism > Xenobiotics biodegradation and metabolism

[Reactions]
  3-Chloro-2-methyldienelactone => 3-Chloro-2-methylmaleylacetate. 3-Chloro-2-methyldienelactone + H2O <=> 3-Chloro-2-methylmaleylacetate (R09220, EC 3.1.1.45). Catalysed by carboxymethylenebutenolidase: C770_GR4Chr0758.
  2-Chloro-5-methyl-cis-dienelactone => 2-Chloro-5-methylmaleylacetate. 2-Chloro-5-methyl-cis-dienelactone + H2O <=> 2-Chloro-5-methylmaleylacetate (R09222, EC 3.1.1.45). Catalysed by carboxymethylenebutenolidase: C770_GR4Chr0758.

[Compounds on the reference map, across all species]
Succinyl-CoA; 4-Hydroxybenzoate; Benzoate; 3,4-Dihydroxybenzoate; Benzaldehyde; Benzoyl-CoA; Benzyl alcohol; 3-Hydroxybenzoate; 4-Hydroxybenzaldehyde; Toluene; 3-Cresol; 4-Cresol; o-Cresol; 4-Sulfobenzoate; 2,3-Dihydroxytoluene; 3-Hydroxybenzaldehyde; 3-Hydroxybenzyl alcohol; 3-Methyl-cis,cis-hexadienedioate; 3-Methylmuconolactone; 4-Methylmuconolactone; Toluene-cis-dihydrodiol; Toluene-4-sulfonate; 4-Sulfobenzyl alcohol; 4-Sulfobenzaldehyde; 4-Methylcatechol; Benzylsuccinate; Benzylsuccinyl-CoA; E-Phenylitaconyl-CoA; (2S)-[(R)-Hydroxy(phenyl)methyl]succinyl-CoA; (S)-2-Benzoylsuccinyl-CoA; 2,4-Dimethylphenol; 2,4-Dichlorotoluene; 4,6-Dichloro-3-methyl-cis-1,2-dihydroxycyclohexa-3,5-diene; 4,6-Dichloro-3-methylcatechol; 3,5-Dichloro-2-methylmuconate; 2-Chloro-5-methyl-cis-dienelactone; 2-Chloro-5-methylmaleylacetate; 5-Methylmaleylacetate; 2-Methyl-3-oxoadipate; 3,5-Dichloro-2-methylmuconolactone; 3-Chloro-2-methyldienelactone; 3-Chloro-2-methylmaleylacetate; 4-Methyl-3-oxoadipate-enol-lactone; 4-Methyl-3-oxoadipate; 4-Hydroxy-3-methylbenzaldehyde; 4-Hydroxy-3-methylbenzoate; 4-Hydroxyisophthalate

[Related pathways]
  Benzoate degradation; Xylene degradation
